A KEGG organism pathway
Organism: Chryseobacterium gleum (Prokaryotes > Bacteria > Bacteroidota > Chryseobacterium)
The steps and any description are KEGG's general ones. This genome's genes are matched to them by orthology.

Reactions
  L-Aspartate => 4-Phospho-L-aspartate. ATP + L-Aspartate <=> ADP + 4-Phospho-L-aspartate (R00480, EC 2.7.2.4). Catalysed by aspartate kinase: lysC_1 (NCTC11432_00541), lysC_2 (NCTC11432_02008); bifunctional aspartokinase / homoserine dehydrogenase 1: thrA_1 (NCTC11432_02534), thrA_2 (NCTC11432_03865).
  Sulfate => Adenylyl sulfate. ATP + Sulfate <=> Diphosphate + Adenylyl sulfate (R00529, EC 2.7.7.4). Catalysed by sulfate adenylyltransferase subunit 1: cysNC (NCTC11432_00796); sulfate adenylyltransferase subunit 2: cysD (NCTC11432_00795).
  Pyruvate + L-Aspartate 4-semialdehyde => (2S,4S)-4-Hydroxy-2,3,4,5-tetrahydrodipicolinate. L-Aspartate 4-semialdehyde + Pyruvate <=> (2S,4S)-4-Hydroxy-2,3,4,5-tetrahydrodipicolinate + H2O (R10147, EC 4.3.3.7). Catalysed by 4-hydroxy-tetrahydrodipicolinate synthase: dapA_1 (NCTC11432_00637), dapA_3 (NCTC11432_04216).
  (2S,4S)-4-Hydroxy-2,3,4,5-tetrahydrodipicolinate => 2,3,4,5-Tetrahydrodipicolinate. 2,3,4,5-Tetrahydrodipicolinate + NAD+ + H2O <=> (2S,4S)-4-Hydroxy-2,3,4,5-tetrahydrodipicolinate + NADH + H+ (R04198, EC 1.17.1.8). Catalysed by 4-hydroxy-tetrahydrodipicolinate reductase: dapB (NCTC11432_04742).
  (2S,4S)-4-Hydroxy-2,3,4,5-tetrahydrodipicolinate => 2,3,4,5-Tetrahydrodipicolinate. 2,3,4,5-Tetrahydrodipicolinate + NADP+ + H2O <=> (2S,4S)-4-Hydroxy-2,3,4,5-tetrahydrodipicolinate + NADPH + H+ (R04199, EC 1.17.1.8). Catalysed by 4-hydroxy-tetrahydrodipicolinate reductase: dapB.

Other genes on the map
  asd (NCTC11432_03618): Aspartate-semialdehyde dehydrogenase [K00133; EC 1.2.1.11]

This pathway is Monobactam biosynthesis - Chryseobacterium gleum.
KEGG pathway cgle00261
Class: Metabolism > Biosynthesis of other secondary metabolites
